A KEGG organism pathway
Organism: Nautilia sp. PV-1 (Prokaryotes > Bacteria > Campylobacterota > Nautilia)
Projected from a reference pathway through KEGG orthologs, so not all of it need apply to this organism.

[Reaction sequence 1]
1) UDP-glucose => UDP-glucuronate. UDP-glucose + H2O + 2 NAD+ <=> UDP-glucuronate + 2 NADH + 2 H+ (R00286, EC 1.1.1.22). Catalysed by UDPglucose 6-dehydrogenase: C3L23_08625.
2) UDP-glucuronate <=> UDP-D-galacturonate (R01385, EC 5.1.3.6). Catalysed by UDP-glucuronate 4-epimerase: C3L23_08610.

This pathway is Ascorbate and aldarate metabolism - Nautilia sp. PV-1.
KEGG pathway nap00053
Class: Metabolism > Carbohydrate metabolism

[Modules complete in this genome]
* UDP-GlcA/GalA biosynthesis, UDP-Glc => UDP-GlcA => UDP-GalA (M00999)
